TCA cycle VI (Helicobacter) in Saccharina latissima
Subsystem of 16bestgem Saccharina latissima FEMALE, a genome-scale metabolic model of Saccharina latissima. It holds 4 reactions and 11 genes.

1. Citrate oxaloacetate-lyase ((pro-3S)-CH2COO- -> acetyl-CoA) (CITSYN-RXN)
   acetyl-CoA + H2O + oxaloacetate → citrate + CoA + H+  (cytosol)
   Genes: predicted_D_dichotoma_M_contig952_20241_1_vs_S-latissima_F_contig1977;predicted_S_ischiensis_contig22_6588_1_vs_S-latissima_F_contig1977;predicted_Ecto_sp6_S_contig78_16835_1_vs_S-latissima_F_contig1977;predicted_S_promiscuus_M_contig2_5413_1_vs_S-latissima_F_contig1977;predicted_C_linearis_contig27_6859_1_vs_S-latissima_F_contig1977;predicted_UNPIN0013CG0610_vs_S-latissima_F_contig1977;predicted_F_serratus_M_contig5_14778_1_vs_S-latissima_F_contig1977;predicted_Ec_01_009750_1_vs_S-latissima_F_contig1977;predicted_P_littoralis_Contig67_42_1_vs_S-latissima_F_contig1977;predicted_E_fasciculatus_M_contig137_3091_1_vs_S-latissima_F_contig1977;predicted_A_nodosum_M_contig1368_13_1_vs_S-latissima_F_contig1977;predicted_SJ02212_vs_S-latissima_F_contig1977;predicted_D_herbacea_M_contig6_13239_1_vs_S-latissima_F_contig1977;predicted_E_crouaniorum_2c_M_contig23_7004_1_vs_S-latissima_F_contig1977;predicted_P_fluviatile_contig33_7830_1_vs_S-latissima_F_contig1977;predicted_E_siliculosus_1a_M_contig6_13847_1_vs_S-latissima_F_contig1977;predicted_P_lacustris_contig372_9600_1_vs_S-latissima_F_contig1977

2. (S)-Malate hydro-lyase (FUMHYDR-RXN)
   (S)-malate ⇌ fumarate + H2O  (cytosol)
   Genes: (S_latissima_F_contig498_12497_1) or (S_latissima_F_contig118_1420_1) or (S_latissima_F_contig741_15277_1) or (S_latissima_F_contig21_6369_1)

3. FRD (R601-RXN)
   a menaquinol + fumarate ⇌ a menaquinone + succinate  (cytosol)
   Genes: (S_latissima_F_contig518_12859_1) or (S_latissima_F_contig178_4964_1) or (S_latissima_F_contig1068_562_1) or (S_latissima_F_contig849_16362_1) or (S_latissima_F_contig178_4963_1)

4. IDH (ambiguous) (ISOCITDEH-RXN)
   D-threo-isocitrate + NADP+ ⇌ 2-oxoglutarate + CO2 + NADPH  (cytosol)
   Genes: S_latissima_F_contig23_7114_1

Genes: predicted_D_dichotoma_M_contig952_20241_1_vs_S-latissima_F_contig1977;predicted_S_ischiensis_contig22_6588_1_vs_S-latissima_F_contig1977;predicted_Ecto_sp6_S_contig78_16835_1_vs_S-latissima_F_contig1977;predicted_S_promiscuus_M_contig2_5413_1_vs_S-latissima_F_contig1977;predicted_C_linearis_contig27_6859_1_vs_S-latissima_F_contig1977;predicted_UNPIN0013CG0610_vs_S-latissima_F_contig1977;predicted_F_serratus_M_contig5_14778_1_vs_S-latissima_F_contig1977;predicted_Ec_01_009750_1_vs_S-latissima_F_contig1977;predicted_P_littoralis_Contig67_42_1_vs_S-latissima_F_contig1977;predicted_E_fasciculatus_M_contig137_3091_1_vs_S-latissima_F_contig1977;predicted_A_nodosum_M_contig1368_13_1_vs_S-latissima_F_contig1977;predicted_SJ02212_vs_S-latissima_F_contig1977;predicted_D_herbacea_M_contig6_13239_1_vs_S-latissima_F_contig1977;predicted_E_crouaniorum_2c_M_contig23_7004_1_vs_S-latissima_F_contig1977;predicted_P_fluviatile_contig33_7830_1_vs_S-latissima_F_contig1977;predicted_E_siliculosus_1a_M_contig6_13847_1_vs_S-latissima_F_contig1977;predicted_P_lacustris_contig372_9600_1_vs_S-latissima_F_contig1977, S_latissima_F_contig498_12497_1, S_latissima_F_contig118_1420_1, S_latissima_F_contig741_15277_1, S_latissima_F_contig21_6369_1, S_latissima_F_contig23_7114_1, S_latissima_F_contig518_12859_1, S_latissima_F_contig178_4964_1, S_latissima_F_contig1068_562_1, S_latissima_F_contig849_16362_1, S_latissima_F_contig178_4963_1